Lipopolysaccharide Biosynthesis / Recycling in Sulfurospirillum multivorans DSM 12446
Subsystem of EMBL GEMs Sulfurospirillum multivorans DSM 12446, a genome-scale metabolic model of Sulfurospirillum multivorans DSM 12446. It holds 34 reactions and 18 genes.
The model file names no subsystems; reactions are grouped by the subsystem or pathway that their identifiers have in BiGG, VMH, KEGG or MetaCyc, so a group may be only a fragment of its pathway.

reaction | equation | compartment | EC | gene rule | PMID
KDOPS: 3-deoxy -D-manno-octulosonic -acid 8-phosphate synthase | D-Arabinose 5-phosphate + H2O + Phosphoenolpyruvate -> 3-Deoxy-D-manno-octulosonate 8-phosphate + Phosphate | cytosol | 2.5.1.55 | WP_025345534.1 | -
KDOPP: 3-deoxy-manno-octulosonate-8-phosphatase | H2O + 3-Deoxy-D-manno-octulosonate 8-phosphate -> 3-Deoxy-D-manno-2-octulosonate + Phosphate | cytosol | 3.1.3.45 | WP_025344038.1 | -
S7PI: Sedoheptulose 7-phosphate isomerase | Sedoheptulose 7-phosphate -> D-Glycero-D-manno-heptose 7-phosphate | cytosol | 5.3.1.28 | WP_025345584.1 | -
GMHEPK: D-glycero-D-manno-heptose 7-phosphate kinase | ATP + D-Glycero-D-manno-heptose 7-phosphate -> ADP + D-Glycero-D-manno-heptose 1,7-bisphosphate + H+ | cytosol | - | WP_025344486.1 or WP_025345585.1 | -
GMHEPPA: D-glycero-D-manno-heptose 1,7-bisphosphate phosphatase | D-Glycero-D-manno-heptose 1,7-bisphosphate + H2O -> D-Glycero-D-manno-heptose 1-phosphate + Phosphate | cytosol | - | WP_025345586.1 | -
GMHEPAT: D-glycero-D-manno-hepose 1-phosphate adenyltransferase | ATP + D-Glycero-D-manno-heptose 1-phosphate + H+ -> ADP-D-glycero-D-manno-heptose + Diphosphate | cytosol | 2.7.7.70 | WP_025344486.1 or WP_025345585.1 | -
AGMHE: ADP-D-glycero-D-manno-heptose epimerase | ADP-D-glycero-D-manno-heptose -> ADP-L-glycero-D-manno-heptose | cytosol | 5.1.3.20 | - | -
HEPT1: Heptosyltransferase I (LPS core synthesis) | ADP-L-glycero-D-manno-heptose + KDO(2)-lipid (A) -> ADP + H+ + Heptosyl-kdo2-lipidA | cytosol | 2.4 | - | -
HEPT2: Heptosyltransferase II (LPS core synthesis) | ADP-L-glycero-D-manno-heptose + Heptosyl-kdo2-lipidA -> ADP + H+ + Heptosyl-heptosyl-kdo2-lipidA | cytosol | 2 | WP_025345582.1 | -
GLCTR4: Glucosyltransferase (LPS core synthesis) (glucosyl-(1->4Hep1)-heptosyl-(1->3)-heptosyl-(1->5)-kdo2-lipidA) | Heptosyl-heptosyl-kdo2-lipidA + UDPglucose -> H+ + UDP + Glucosyl-heptosyl-heptosyl-kdo2-lipidA | cytosol | - | WP_084613133.1 | -
HEPT5: Heptosyltransferase (LPS core synthesis) (heptosyl-(1->3Hep2)-glucosyl-(1->4Hep1)-heptosyl-(1->3)-heptosyl-(1->5)-kdo2-lipidA) | ADP-L-glycero-D-manno-heptose + Glucosyl-heptosyl-heptosyl-kdo2-lipidA -> ADP + H+ + Heptosyl-glucosyl-heptosyl-heptosyl-kdo2-lipidA | cytosol | - | - | -
GM1LIPAabcpp: Geobacter metallireucens modelified lipid A transport via ABC system (periplasm) | ATP [cytosol] + H2O [cytosol] + Heptosyl-glucosyl-heptosyl-heptosyl-kdo2-lipidA [cytosol] -> ADP [cytosol] + H+ [cytosol] + Phosphate [cytosol] + Heptosyl-glucosyl-heptosyl-heptosyl-kdo2-lipidA [periplasm] | several | - | WP_025344608.1 | -
LA4NTGM1pp: 4-amino-4-deoxy-L-arabinotransferase (LPS lipid A modification, periplasmic face of membrane)) | Undecaprenyl phosphate-4-amino-4-deoxy-L-arabinose + Heptosyl-glucosyl-heptosyl-heptosyl-kdo2-lipidA -> Undecaprenyl phosphate + 4-Amino-4-deoxy-L-arabinose modified core oligosaccharide lipid A (G. metallireducens, variant 1) | periplasm | - | - | -
GM1LIPAabctex: G. metallireducens core lipid A transport via ABC system (periplasm to extracellular) | ATP [cytosol] + H2O [cytosol] + 4-Amino-4-deoxy-L-arabinose modified core oligosaccharide lipid A (G. metallireducens, variant 1) [periplasm] -> ADP [cytosol] + H+ [cytosol] + Phosphate [cytosol] + 4-Amino-4-deoxy-L-arabinose modified core oligosaccharide lipid A (G. metallireducens, variant 1) [extracellular space] | several | - | - | -
UDCPPtppi: Undecaprenyl phosphate transport (cytoplasm to periplasm) | Undecaprenyl phosphate [periplasm] -> Undecaprenyl phosphate [cytosol] | several | - | - | -
UPLA4FNT: Undecaprenyl phosphate-L-Ara4FN transferase | Undecaprenyl phosphate + Uridine 5''-diphospho-{beta}-4-deoxy-4-formamido-L-arabinose -> Undecaprenyl phosphate-4-amino-4-formyl-L-arabinose + UDP | cytosol | - | WP_025343582.1 | -
UPLA4FNF: Undecaprenyl phosphate-L-Ara4FN formylase | H2O + Undecaprenyl phosphate-4-amino-4-formyl-L-arabinose -> Formate + Undecaprenyl phosphate-4-amino-4-deoxy-L-arabinose | cytosol | - | - | -
ULA4Ntppi: Transport (cytoplasm to periplasm) | Undecaprenyl phosphate-4-amino-4-deoxy-L-arabinose [cytosol] -> Undecaprenyl phosphate-4-amino-4-deoxy-L-arabinose [periplasm] | several | - | - | -
UAGAAT: UDP-N-acetylglucosamine acyltransferase | (R)-3-Hydroxytetradecanoyl-[acyl-carrier protein] + UDP-N-acetyl-D-glucosamine <-> Acyl carrier protein + UDP-3-O-(3-hydroxytetradecanoyl)-N-acetylglucosamine | cytosol | 2.3.1.129 | - | -
UHGADA: UDP-3-O-acetylglucosamine deacetylase | H2O + UDP-3-O-(3-hydroxytetradecanoyl)-N-acetylglucosamine -> Acetate + UDP-3-O-(3-hydroxytetradecanoyl)-D-glucosamine | cytosol | 3.5.1.108 | - | -
U23GAAT: UDP-3-O-(3-hydroxymyristoyl)glucosamine acyltransferase | (R)-3-Hydroxytetradecanoyl-[acyl-carrier protein] + UDP-3-O-(3-hydroxytetradecanoyl)-D-glucosamine -> Acyl carrier protein + H+ + UDP-2,3-bis(3-hydroxytetradecanoyl)glucosamine | cytosol | 2.3.1.191 | - | -
LPADSS: Lipid A disaccaride synthase | 2,3-Bis(3-hydroxytetradecanoyl)-beta-D-glucosaminyl 1-phosphate + UDP-2,3-bis(3-hydroxytetradecanoyl)glucosamine -> H+ + Lipid A Disaccharide + UDP | cytosol | 2.4.1.182 | - | -
TDSK: Tetraacyldisaccharide 4'kinase | ATP + Lipid A Disaccharide -> ADP + H+ + 2,3,2'3'-Tetrakis(beta-hydroxymyristoyl)-D-glucosaminyl-1,6-beta-D-glucosamine 1,4'-bisphosphate | cytosol | 2.7.1.130 | WP_051492692.1 | -
MOAT: 3-deoxy-D-manno-octulosonic acid transferase | CMP-3-deoxy-D-manno-octulosonate + 2,3,2'3'-Tetrakis(beta-hydroxymyristoyl)-D-glucosaminyl-1,6-beta-D-glucosamine 1,4'-bisphosphate -> CMP + H+ + KDO-lipid IV(A) | cytosol | 2.4.99.12 | - | -
MOAT2: 3-deoxy-D-manno-octulosonic acid transferase | CMP-3-deoxy-D-manno-octulosonate + KDO-lipid IV(A) -> CMP + H+ + KDO(2)-lipid IV(A) | cytosol | 2.4.99.13 | - | -
EDTXS1: Endotoxin Synthesis (lauroyl transferase) | Dodecanoyl-ACP (n-C12:0ACP) + KDO(2)-lipid IV(A) -> Acyl carrier protein + KDO(2)-lipid IV(A) with laurate | cytosol | 2.3.1.241 | WP_025345577.1 | -
EDTXS2: Endotoxin Synthesis (myristoyl transferase) | KDO(2)-lipid IV(A) with laurate + Myristoyl-ACP (n-C14:0ACP) -> Acyl carrier protein + KDO(2)-lipid (A) | cytosol | 2.3.1.243 | - | -
LIPAabcpp: Lipid A transport via ABC system (periplasm) | ATP [cytosol] + H2O [cytosol] + KDO(2)-lipid (A) [cytosol] -> ADP [cytosol] + H+ [cytosol] + Phosphate [cytosol] + KDO(2)-lipid (A) [periplasm] | several | - | WP_025344608.1 or WP_025344699.1 | -
PETNT161pp: Phosphoethanolamine transferase (c-C16:1) | KDO(2)-lipid (A) + Phosphatidylethanolamine (dihexadec-9enoyl, n-C16:1) -> 1,2-Diacyl-sn-glycerol (dihexadec-9-enoyl, n-C16:1) + Phosphoethanolamine KDO(2)-lipid (A) | periplasm | - | WP_051492706.1 | -
ENLIPAtex: Phosphoethanolamine lipid A transport via vector (periplasm to extracellular) | Phosphoethanolamine KDO(2)-lipid (A) [periplasm] -> Phosphoethanolamine KDO(2)-lipid (A) [extracellular space] | several | - | - | -
USHD: UDP-sugar hydrolase | H2O + UDP-2,3-bis(3-hydroxytetradecanoyl)glucosamine -> 2 H+ + 2,3-Bis(3-hydroxytetradecanoyl)-beta-D-glucosaminyl 1-phosphate + UMP | cytosol | 3.6.1.54 | WP_084613134.1 | -
UDPGDC: UDP-glucuronate C-4'' decarboxylase | NAD+ + UDP-D-glucuronate -> CO2 + NADH + UDP-4-keto-pyranose | cytosol | 1.1.1.305 | - | -
UDPKAAT: UDP-4''-ketopentose:UDP-4-amino-4-deoxy-L-arabinose aminotransferase | L-Glutamate + UDP-4-keto-pyranose <-> 2-Oxoglutarate + Uridine 5''-diphospho-{beta}-4-deoxy-4-amino-L-arabinose | cytosol | 2.6.1.87 | WP_025346225.1 or WP_025346243.1 | -
ULA4NFT: UDP-L-Ara4N formyltransferase | 10-Formyltetrahydrofolate + Uridine 5''-diphospho-{beta}-4-deoxy-4-amino-L-arabinose -> H+ + 5,6,7,8-Tetrahydrofolate + Uridine 5''-diphospho-{beta}-4-deoxy-4-formamido-L-arabinose | cytosol | 2.1.2.13 | WP_025346242.1 | -